Vibrio lentus ED252
===================

Carbohydrate-active enzymes of this genome, by CAZy family (locus or protein name [GenBank protein]).
Taxonomy ID: 136468
Lineage: cellular organisms; Bacteria; Pseudomonadati; Pseudomonadota; Gammaproteobacteria; Vibrionales; Vibrionaceae; Vibrio
Glycoside Hydrolases (GH) in 51 proteins; GlycosylTransferases (GT) in 33 proteins; Polysaccharide Lyases (PL) in 6 proteins; Carbohydrate Esterases (CE) in 3 proteins; Auxiliary Activitys (AA) in 2 proteins; Carbohydrate-Binding Modules (CBM) in 19 proteins

GH1 (2): ISX51_23610 [WGS63017.1]; ISX51_22240 [WGS62753.1]
GH2 (3): ISX51_04745 (EbgA) [WGS61561.1]; ISX51_06235 [WGS61847.1]; ISX51_04715 [WGS61555.1]
GH3 (1): ISX51_09710 (NagZ) [WGS59587.1]
GH4 (2): ISX51_11900 [WGS59975.1]; ISX51_22445 [WGS62791.1]
GH9 (1): ISX51_04240 [WGS61463.1]
GH13 (5): ISX51_17360 [WGS63386.1]; ISX51_05025 (TreC) [WGS61616.1]; ISX51_01370 [WGS60947.1]; ISX51_21745 [WGS62660.1]; ISX51_16920 [WGS63301.1]
GH18 (1): ISX51_17655 [WGS63820.1]
GH18+CBM5 (1): ISX51_23425 [WGS62982.1]
GH18+CBM5+CBM73 (1): ISX51_14455 [WGS60463.1]
GH19+CBM5 (1): ISX51_10150 [WGS59661.1]
GH20 (4): ISX51_08030 [WGS59264.1]; ISX51_22660 [WGS62834.1]; ISX51_10885 [WGS59782.1]; ISX51_04230 [WGS61461.1]
GH23 (7): ISX51_09740 (SltY) [WGS59593.1]; ISX51_09770 [WGS62228.1]; ISX51_08035 [WGS59265.1]; ISX51_10355 (MltF) [WGS59699.1]; ISX51_07015 [WGS61996.1]; ISX51_03500 (MltC) [WGS61332.1]; ISX51_08260 [WGS59310.1]
GH23+CBM50+CBM50+CBM50 (1): ISX51_05260 [WGS61661.1]
GH36 (2): ISX51_04680 [WGS61548.1]; ISX51_06240 [WGS61848.1]
GH38 (1): ISX51_18295 (MngB) [WGS63561.1]
GH63 (2): ISX51_04720 (YgjK) [WGS61556.1]; ISX51_22395 (YgjK) [WGS62781.1]
GH73 (1): ISX51_11100 (FlgJ) [WGS59825.1]
GH77 (1): ISX51_21640 (MalQ) [WGS62640.1]
GH94 (2): ISX51_04225 [WGS61460.1]; ISX51_23620 [WGS63019.1]
GH102 (1): ISX51_10435 (MltA) [WGS59714.1]
GH103 (1): ISX51_05820 [WGS61770.1]
GH116 (1): ISX51_23630 [WGS63021.1]
GHnc (4): ISX51_15445 [WGS60655.1]; ISX51_03995 [WGS61417.1]; ISX51_06515 (MltG) [WGS61898.1]; ISX51_10585 [WGS62239.1]
GT1 (1): ISX51_08980 [WGS59450.1]
GT2 (7): ISX51_11780 [WGS59951.1]; ISX51_10960 [WGS59797.1]; ISX51_14425 [WGS60457.1]; ISX51_13110 [WGS60210.1]; ISX51_15070 [WGS60583.1]; ISX51_00645 [WGS60822.1]; ISX51_07095 [WGS62012.1]
GT4 (10): ISX51_15075 [WGS60584.1]; ISX51_15100 [WGS60589.1]; ISX51_00640 [WGS60821.1]; ISX51_15105 [WGS60590.1]; ISX51_14420 [WGS60456.1]; ISX51_00375 [WGS60770.1]; ISX51_15085 [WGS60586.1]; ISX51_11775 [WGS59950.1]; ISX51_00630 [WGS60819.1]; ISX51_00525 [WGS60798.1]
GT5 (1): ISX51_06785 (GlgA) [WGS61951.1]
GT9 (1): ISX51_00665 [WGS60825.1]
GT19 (1): ISX51_05215 (LpxB) [WGS61653.1]
GT25 (1): ISX51_00675 [WGS60827.1]
GT26 (1): ISX51_00365 [WGS60768.1]
GT28 (1): ISX51_09305 (MurG) [WGS59510.1]
GT30 (1): ISX51_00655 (WaaA) [WGS60823.1]
GT35 (1): ISX51_21645 [WGS62641.1]
GT51 (2): ISX51_02625 [WGS61181.1]; ISX51_04175 (MrcB) [WGS61450.1]
GT100 (1): ISX51_00635 [WGS60820.1]
GT119 (2): ISX51_09300 (FtsW) [WGS59509.1]; ISX51_10590 (RodA) [WGS59743.1]
GTnc (2): ISX51_18630 [WGS63621.1]; ISX51_00550 [WGS60803.1]
PL6 (1): ISX51_07985 [WGS59255.1]
PL7 (1): ISX51_07930 [WGS62166.1]
PL15 (1): ISX51_07910 [WGS62162.1]
PL17 (2): ISX51_07850 [WGS62150.1]; ISX51_07855 [WGS62151.1]
CE4 (1): ISX51_15935 (PuuE) [WGS63109.1]
CE9 (1): ISX51_05600 (NagA) [WGS61728.1]
CE11 (1): ISX51_09330 (LpxC) [WGS59515.1]
AA10+CBM5 (1): ISX51_14140 [WGS62257.1]
AA10+CBM73 (1): ISX51_20685 (GbpA) [WGS62469.1]
CBM4+GH9 (1): ISX51_17870 [WGS63823.1]
CBM5+GH18+CBM5 (1): ISX51_18010 [WGS63504.1]
CBM12 (1): ISX51_19380 [WGS63761.1]
CBM32+PL7 (1): ISX51_07920 [WGS62164.1]
CBM41+CBM48+GH13 (1): ISX51_21750 (PulA) [WGS63857.1]
CBM48+GH13 (2): ISX51_21765 (GlgX) [WGS62663.1]; ISX51_21635 (GlgB) [WGS62639.1]
CBM50 (3): ISX51_01635 [WGS60998.1]; ISX51_03850 (NlpD) [WGS61399.1]; ISX51_15785 [WGS63080.1]
CBM50+CBM50+CBM50 (1): ISX51_00160 [WGS60743.1]